Glutamate metabolism in Runella slithyformis DSM 19594
Subsystem of EMBL GEMs Runella slithyformis DSM 19594, a genome-scale metabolic model of Runella slithyformis DSM 19594. It holds 6 reactions and 8 genes.
The model file names no subsystems; reactions are grouped by the subsystem or pathway that their identifiers have in BiGG, VMH, KEGG or MetaCyc, so a group may be only a fragment of its pathway.

- L-Glutamine + H2O -> L-Glutamate + Ammonium in the periplasm. Glutaminase (EC 6.3.5.5), encoded by WP_013925933.1 or WP_013928487.1.
- ATP + L-Glutamate + Ammonium -> ADP + L-Glutamine + H+ + Phosphate in the cytosol. Glutamine synthetase (EC 6.3.1.2), encoded by WP_013928566.1 or WP_041341252.1.
- L-Glutamine + H2O -> L-Glutamate + Ammonium in the cytosol. Glutaminase (EC 6.3.5.5), encoded by WP_013928487.1.
- L-Glutamate + H+ -> 4-Aminobutanoate + CO2 in the cytosol. Glutamate Decarboxylase (EC 4.1.1.15), encoded by WP_013929401.1.
- L-Glutamate + H2O + Nicotinamide adenine dinucleotide -> 2-Oxoglutarate + H+ + Nicotinamide adenine dinucleotide - reduced + Ammonium in the cytosol. Glutamate dehydrogenase  NAD (EC 1.4.1.4), encoded by WP_041343712.1.
- 2-Oxoglutarate + L-Glutamine + H+ + Nicotinamide adenine dinucleotide phosphate - reduced -> 2 L-Glutamate + Nicotinamide adenine dinucleotide phosphate in the cytosol. Glutamate synthase (NADPH) (EC 1.4.1.13), encoded by WP_013930009.1 and WP_013930010.1.